Organism: Hucho hucho. Proteins placed by automatic annotation (unreviewed entries).

Member: galactosylceramidase (EC 3.2.1.46); glucosylceramidase (EC 3.2.1.45). Genes: ENSHHUG00000005241.1 (A0A4W5JUB2), ENSHHUG00000048567.1 (A0A4W5R1N0)
  a beta-D-galactosyl-(1<->1')-N-acylsphing-4-enine + H2O = D-galactose + an N-acylsphing-4-enine [RHEA:14297]
  cholesteryl 3-beta-D-glucoside + H2O = cholesterol + D-glucose [RHEA:11956]
  a beta-D-glucosyl-(1<->1')-N-acylsphing-4-enine + cholesterol = cholesteryl 3-beta-D-glucoside + an N-acylsphing-4-enine [RHEA:58264]
  a beta-D-glucosyl-(1<->1')-N-acylsphing-4-enine + H2O = an N-acylsphing-4-enine + D-glucose [RHEA:13269]
  beta-D-glucosyl-N-(9Z-octadecenoyl)-sphing-4E-enine + cholesterol = N-(9Z-octadecenoyl)-sphing-4-enine + cholesteryl 3-beta-D-glucoside [RHEA:58324]
  a beta-D-galactosyl-(1<->1')-N-acylsphing-4-enine + cholesterol = cholesteryl 3-beta-D-galactoside + an N-acylsphing-4-enine [RHEA:70235]
  1-(beta-D-galactosyl)-N-dodecanoylsphing-4-enine + cholesterol = cholesteryl 3-beta-D-galactoside + N-dodecanoylsphing-4-enine [RHEA:70255]
  a beta-D-xylosyl-(1<->1')-N-acylsphing-4-enine + cholesterol = cholesteryl 3-beta-D-xyloside + an N-acylsphing-4-enine [RHEA:70239]
  beta-D-glucosyl-N-dodecanoylsphing-4-enine + cholesterol = N-dodecanoylsphing-4-enine + cholesteryl 3-beta-D-glucoside [RHEA:70307]
  beta-D-xylosyl-(1<->1')-N-(9Z-octadecenoyl)-sphing-4-enine + cholesterol = cholesteryl 3-beta-D-xyloside + N-(9Z-octadecenoyl)-sphing-4-enine [RHEA:70251]
  beta-D-glucosyl-(1<->1)-N-octadecanoylsphing-4-enine + cholesterol = cholesteryl 3-beta-D-glucoside + N-octadecanoylsphing-4-enine [RHEA:70311]
  beta-D-glucosyl-N-octanoylsphing-4E-enine + cholesterol = N-octanoylsphing-4-enine + cholesteryl 3-beta-D-glucoside [RHEA:70303]
  beta-D-glucosyl-(1<->1')-N-(15Z-tetracosenoyl)-sphing-4-enine + cholesterol = N-(15Z-tetracosenoyl)-sphing-4-enine + cholesteryl 3-beta-D-glucoside [RHEA:70315]
Member. Genes: ENSHHUG00000006835.1 (A0A4W5KGX5), ENSHHUG00000042309.1 (A0A4W5QED9), ENSHHUG00000046949.1 (A0A4W5R3Y5)
  cholesterol(in) = cholesterol(out) [RHEA:39747]
Member: adrenodoxin-NADP(+) reductase (EC 1.18.1.6). Genes: ENSHHUG00000023190.1 (A0A4W5MH77)
  2 reduced [adrenodoxin] + NADP(+) + H(+) = 2 oxidized [adrenodoxin] + NADPH [RHEA:42312]
Member: galactosylceramidase (EC 3.2.1.46); glucosylceramidase (EC 3.2.1.45). Genes: ENSHHUG00000005241.1 (A0A4W5JUC3)
  a beta-D-galactosyl-(1<->1')-N-acylsphing-4-enine + cholesterol = cholesteryl 3-beta-D-galactoside + an N-acylsphing-4-enine [RHEA:70235]
  a beta-D-galactosyl-(1<->1')-N-acylsphing-4-enine + H2O = D-galactose + an N-acylsphing-4-enine [RHEA:14297]
  cholesteryl 3-beta-D-glucoside + H2O = cholesterol + D-glucose [RHEA:11956]
  a beta-D-glucosyl-(1<->1')-N-acylsphing-4-enine + H2O = an N-acylsphing-4-enine + D-glucose [RHEA:13269]
  a beta-D-glucosyl-(1<->1')-N-acylsphing-4-enine + cholesterol = cholesteryl 3-beta-D-glucoside + an N-acylsphing-4-enine [RHEA:58264]
  1-(beta-D-galactosyl)-N-dodecanoylsphing-4-enine + cholesterol = cholesteryl 3-beta-D-galactoside + N-dodecanoylsphing-4-enine [RHEA:70255]
  beta-D-glucosyl-N-(9Z-octadecenoyl)-sphing-4E-enine + cholesterol = N-(9Z-octadecenoyl)-sphing-4-enine + cholesteryl 3-beta-D-glucoside [RHEA:58324]
  beta-D-glucosyl-(1<->1)-N-octadecanoylsphing-4-enine + cholesterol = cholesteryl 3-beta-D-glucoside + N-octadecanoylsphing-4-enine [RHEA:70311]
  beta-D-xylosyl-(1<->1')-N-(9Z-octadecenoyl)-sphing-4-enine + cholesterol = cholesteryl 3-beta-D-xyloside + N-(9Z-octadecenoyl)-sphing-4-enine [RHEA:70251]
  beta-D-glucosyl-N-octanoylsphing-4E-enine + cholesterol = N-octanoylsphing-4-enine + cholesteryl 3-beta-D-glucoside [RHEA:70303]
  beta-D-glucosyl-(1<->1')-N-(15Z-tetracosenoyl)-sphing-4-enine + cholesterol = N-(15Z-tetracosenoyl)-sphing-4-enine + cholesteryl 3-beta-D-glucoside [RHEA:70315]
  beta-D-glucosyl-N-dodecanoylsphing-4-enine + cholesterol = N-dodecanoylsphing-4-enine + cholesteryl 3-beta-D-glucoside [RHEA:70307]
  a beta-D-xylosyl-(1<->1')-N-acylsphing-4-enine + cholesterol = cholesteryl 3-beta-D-xyloside + an N-acylsphing-4-enine [RHEA:70239]
Member: galactosylceramidase (EC 3.2.1.46); glucosylceramidase (EC 3.2.1.45). Genes: ENSHHUG00000005241.1 (A0A4W5K952), ENSHHUG00000048567.1 (A0A4W5RBY7)
  1-(beta-D-galactosyl)-N-dodecanoylsphing-4-enine + cholesterol = cholesteryl 3-beta-D-galactoside + N-dodecanoylsphing-4-enine [RHEA:70255]
  beta-D-glucosyl-N-(9Z-octadecenoyl)-sphing-4E-enine + cholesterol = N-(9Z-octadecenoyl)-sphing-4-enine + cholesteryl 3-beta-D-glucoside [RHEA:58324]
  a beta-D-galactosyl-(1<->1')-N-acylsphing-4-enine + cholesterol = cholesteryl 3-beta-D-galactoside + an N-acylsphing-4-enine [RHEA:70235]
  a beta-D-galactosyl-(1<->1')-N-acylsphing-4-enine + H2O = D-galactose + an N-acylsphing-4-enine [RHEA:14297]
  cholesteryl 3-beta-D-glucoside + H2O = cholesterol + D-glucose [RHEA:11956]
  a beta-D-glucosyl-(1<->1')-N-acylsphing-4-enine + H2O = an N-acylsphing-4-enine + D-glucose [RHEA:13269]
  a beta-D-glucosyl-(1<->1')-N-acylsphing-4-enine + cholesterol = cholesteryl 3-beta-D-glucoside + an N-acylsphing-4-enine [RHEA:58264]
  beta-D-glucosyl-N-octanoylsphing-4E-enine + cholesterol = N-octanoylsphing-4-enine + cholesteryl 3-beta-D-glucoside [RHEA:70303]
  beta-D-glucosyl-(1<->1')-N-(15Z-tetracosenoyl)-sphing-4-enine + cholesterol = N-(15Z-tetracosenoyl)-sphing-4-enine + cholesteryl 3-beta-D-glucoside [RHEA:70315]
  a beta-D-xylosyl-(1<->1')-N-acylsphing-4-enine + cholesterol = cholesteryl 3-beta-D-xyloside + an N-acylsphing-4-enine [RHEA:70239]
  beta-D-xylosyl-(1<->1')-N-(9Z-octadecenoyl)-sphing-4-enine + cholesterol = cholesteryl 3-beta-D-xyloside + N-(9Z-octadecenoyl)-sphing-4-enine [RHEA:70251]
  beta-D-glucosyl-(1<->1)-N-octadecanoylsphing-4-enine + cholesterol = cholesteryl 3-beta-D-glucoside + N-octadecanoylsphing-4-enine [RHEA:70311]
  beta-D-glucosyl-N-dodecanoylsphing-4-enine + cholesterol = N-dodecanoylsphing-4-enine + cholesteryl 3-beta-D-glucoside [RHEA:70307]
Member: glucosylceramidase (EC 3.2.1.45); galactosylceramidase (EC 3.2.1.46). Genes: ENSHHUG00000048567.1 (A0A4W5RHD2)
  1-(beta-D-galactosyl)-N-dodecanoylsphing-4-enine + cholesterol = cholesteryl 3-beta-D-galactoside + N-dodecanoylsphing-4-enine [RHEA:70255]
  a beta-D-galactosyl-(1<->1')-N-acylsphing-4-enine + cholesterol = cholesteryl 3-beta-D-galactoside + an N-acylsphing-4-enine [RHEA:70235]
  beta-D-glucosyl-N-(9Z-octadecenoyl)-sphing-4E-enine + cholesterol = N-(9Z-octadecenoyl)-sphing-4-enine + cholesteryl 3-beta-D-glucoside [RHEA:58324]
  cholesteryl 3-beta-D-glucoside + H2O = cholesterol + D-glucose [RHEA:11956]
  a beta-D-glucosyl-(1<->1')-N-acylsphing-4-enine + H2O = an N-acylsphing-4-enine + D-glucose [RHEA:13269]
  a beta-D-galactosyl-(1<->1')-N-acylsphing-4-enine + H2O = D-galactose + an N-acylsphing-4-enine [RHEA:14297]
  a beta-D-glucosyl-(1<->1')-N-acylsphing-4-enine + cholesterol = cholesteryl 3-beta-D-glucoside + an N-acylsphing-4-enine [RHEA:58264]
  beta-D-xylosyl-(1<->1')-N-(9Z-octadecenoyl)-sphing-4-enine + cholesterol = cholesteryl 3-beta-D-xyloside + N-(9Z-octadecenoyl)-sphing-4-enine [RHEA:70251]
  beta-D-glucosyl-(1<->1)-N-octadecanoylsphing-4-enine + cholesterol = cholesteryl 3-beta-D-glucoside + N-octadecanoylsphing-4-enine [RHEA:70311]
  beta-D-glucosyl-N-octanoylsphing-4E-enine + cholesterol = N-octanoylsphing-4-enine + cholesteryl 3-beta-D-glucoside [RHEA:70303]
  beta-D-glucosyl-(1<->1')-N-(15Z-tetracosenoyl)-sphing-4-enine + cholesterol = N-(15Z-tetracosenoyl)-sphing-4-enine + cholesteryl 3-beta-D-glucoside [RHEA:70315]
  beta-D-glucosyl-N-dodecanoylsphing-4-enine + cholesterol = N-dodecanoylsphing-4-enine + cholesteryl 3-beta-D-glucoside [RHEA:70307]
  a beta-D-xylosyl-(1<->1')-N-acylsphing-4-enine + cholesterol = cholesteryl 3-beta-D-xyloside + an N-acylsphing-4-enine [RHEA:70239]

Pathway: cholesterol metabolism (steroid metabolism) in Hucho hucho.
